Organism: Lonicera japonica
Source: MapMan bin assignment (PLAZA 5.0)

Genes assigned to this bin (2):
- Lj2A1091T51
- Lj1A128T43

MapMan bin: Protein translocation > mitochondrion > inner mitochondrion membrane TIM22 insertion system > component Tim22
Identifier: 23.2.4.1
Parent bin: Protein translocation > mitochondrion > inner mitochondrion membrane TIM22 insertion system
